Organism: Lentisphaeria bacterium, genome GCA_022009855.1 (Other_Bacteria); 4 of 16 orthologous groups of one pathway present.

- GltA, Citrate synthase (COG0372; EC 2.3.3.16): L6W00_13300 (UKI34260.1, 436 aa)
  oxaloacetate + acetyl-CoA + H2O = citrate + CoA + H(+)
- AcnA, Aconitase A (COG1048; EC 4.2.1.3): L6W00_07785 (UKI33345.1, 645 aa)
  citrate = D-threo-isocitrate
- LeuB, Isocitrate dehydrogenase (COG0473; EC 1.1.1.42): L6W00_24165 (UKI30925.1, 369 aa)
  D-threo-isocitrate + NADP(+) = 2-oxoglutarate + CO2 + NADPH
- SdhA, Succinate dehydrogenase, flavoprotein subunit (COG1053; EC 1.3.5.1): L6W00_05390 (UKI32957.1, 329 aa), L6W00_05395 (UKI32958.1, 307 aa)
  a quinone + succinate = fumarate + a quinol
Not found in this genome: AcnB (COG1049), Icd (COG0538), IcdM (COG2838), SucA (COG0567), SucD (COG0074), SucC (COG0045), SdhB/FrdB (COG0479), TtdA (COG1951), FumA (COG1838), FumC (COG0114), Mdh (COG0039), AllD (COG2055)

Pathway or system: TCA cycle.
